L-cysteine biosynthesis in Acetivibrio saccincola

Class: Amino-acid biosynthesis. Proteins placed by automatic annotation (unreviewed entries).

Sub-pathway: L-cysteine from L-serine
Step 1 of 2: serine O-acetyltransferase (EC 2.3.1.30). Genes: cysE (HVS_15985, A0A2K9EB90)
  L-serine + acetyl-CoA = O-acetyl-L-serine + CoA [RHEA:24560]
Step 2 of 2: cysteine synthase (EC 2.5.1.47). Genes: cysK1 (HVS_08005, A0A2K9E164)
  O-acetyl-L-serine + hydrogen sulfide = L-cysteine + acetate [RHEA:14829]
